EMBL GEMs Cellvibrio mixtus subsp mixtus J3 8: Lysine metabolism
Organism: Cellvibrio mixtus subsp mixtus J3 8
16 reactions and 7 genes.
The model file names no subsystems; reactions are grouped by the subsystem or pathway that their identifiers have in BiGG, VMH, KEGG or MetaCyc, so a group may be only a fragment of its pathway.

reaction | equation | compartment | EC | gene rule | PMID
Lysine oxygenase | L-Lysine + O2 => CO2 + H+ + H2O + 5-Aminopentanamide | cytosol | 1.13.12.2 | - | -
APENTAMAH | H2O + 5-Aminopentanamide => 5-Aminopentanoate + Ammonia | cytosol | 3.5.1.30 | WP_039912856.1 | -
5-aminopentanoate:2-oxoglutarate aminotransferase | 2-Oxoglutarate + 5-Aminopentanoate <=> L-Glutamate + 5-Oxopentanoate | cytosol | 2.6.1.48 | - | -
2 aminoadipate transaminase | L-Glutamate + 2 Oxoadipate <=> 2-Oxoglutarate + L 2 Aminoadipate | cytosol | 2.6.1.39 | - | -
Glutarate-semialdehyde:NAD+ oxidoreductase | H2O + NAD+ + 5-Oxopentanoate => 2 H+ + NADH + Glutarate | cytosol | 1.2.1.20 | WP_039913407.1 or WP_039914183.1 | -
Glutaryl-CoA synthetase | ATP + CoA + Glutarate => ADP + Phosphate + Glutaryl-CoA | cytosol | 6.2.1.6 | WP_039914112.1 | -
Glutaryl-CoA dehydrogenase (citosol) | FAD + H+ + Glutaryl-CoA => Crotonoyl-CoA + CO2 + FADH2 | cytosol | 1.3.99.7 | - | -
Lysine racemase | L-Lysine <=> D-Lysine | cytosol | 5.1.1.9 | - | -
D Lysinepyruvate aminotransferase | Pyruvate + D-Lysine <=> D-Alanine + 6-Amino-2-oxohexanoate | cytosol | - | - | -
PPD2CSPp spontaneous cyclization reaction | 6-Amino-2-oxohexanoate <=> H2O + Delta1-Piperideine-2-carboxylate | cytosol | - | - | -
L PipecolateNADP 2 oxidoreductase | H+ + NADPH + Delta1-Piperideine-2-carboxylate => NADP+ + L-Pipecolate | cytosol | 1.5.1.21 | WP_084127885.1 | -
L Pipecolateoxygen 1 6 oxidoreductase | O2 + L-Pipecolate => H+ + Hydrogen peroxide + 2,3,4,5-Tetrahydropyridine-2-carboxylate | cytosol | 1.5.3.7 | - | -
AAPSAS | H+ + H2O + 2,3,4,5-Tetrahydropyridine-2-carboxylate <=> L 2 Aminoadipate 6 semialdehyde | cytosol | 1.2.1.31, 1.4.1.18 | - | -
L-aminoadipate-semialdehyde dehydrogenase (NADH) | H2O + NAD+ + L 2 Aminoadipate 6 semialdehyde => 2 H+ + NADH + L 2 Aminoadipate | cytosol | 1.2.1.31 | - | -
2 Oxoadipatelipoamde 2 oxidoreductase decarboxylating and acceptor succinylating | H+ + 2 Oxoadipate + Lipoamide => CO2 + S-Glutaryldihydrolipoamide | cytosol | 1.2.4.2 | WP_039914117.1 | -
Glutaryl CoAdihydrolipoamide S succinyltransferase | CoA + S-Glutaryldihydrolipoamide => Dihydrolipoamide + Glutaryl-CoA | cytosol | 2.3.1.61 | WP_039914120.1 | -

Genes: WP_084127885.1, WP_039912856.1, WP_039914112.1, WP_039914120.1, WP_039914117.1, WP_039913407.1, WP_039914183.1